Organism: Rodentibacter mrazii. Proteins placed by automatic annotation (unreviewed entries).

Sub-pathway: L-asparagine from L-aspartate (ammonia route)
Step 1 of 1: aspartate--ammonia ligase (EC 6.3.1.1). Genes: asnA (BKK47_03995, A0A1V3IIC4)
  L-aspartate + NH4(+) + ATP = L-asparagine + AMP + diphosphate + H(+) [RHEA:11372]

Pathway: L-asparagine biosynthesis (amino-acid biosynthesis) in Rodentibacter mrazii.
